# Protein biosynthesis > ribosome biogenesis > large ribosomal subunit (LSU) > LSU processome > pre-60S ribosomal subunit nuclear export > export factor (MRT4)

Organism: Triticum dicoccoides
Source: MapMan bin assignment (PLAZA 5.0)

Genes assigned to this bin (2):
- LOC119301007 (mRNA turnover protein 4 homolog)
- TRIDC5BG026710

Identifier: 17.1.2.2.2.6
Parent bin: Protein biosynthesis > ribosome biogenesis > large ribosomal subunit (LSU) > LSU processome > pre-60S ribosomal subunit nuclear export
